# Xylene degradation - Bradyrhizobium elkanii
KEGG pathway bel00622
Organism: Bradyrhizobium elkanii (Prokaryotes > Bacteria > Alphaproteobacteria > Bradyrhizobium)
The steps and any description are KEGG's general ones. This genome's genes are matched to them by orthology.
Class: Metabolism > Xenobiotics biodegradation and metabolism

[Reactions]
  4-Methylcatechol => 2-Hydroxy-5-methyl-cis,cis-muconic semialdehyde. 4-Methylcatechol + Oxygen <=> 2-Hydroxy-5-methyl-cis,cis-muconic semialdehyde (R05295, EC 1.13.11.2). Catalysed by catechol 2,3-dioxygenase: BE61_02960.
  2-Hydroxy-5-methyl-cis,cis-muconate <=> 2-Oxo-5-methyl-cis-muconate (R05389, EC 5.3.2.6). Catalysed by 4-oxalocrotonate tautomerase: BE61_41900, BE61_49100, BE61_82670.
  Toluate => cis-1,2-Dihydroxy-4-methylcyclohexa-3,5-diene-1-carboxylate. Toluate + Oxygen + NADH + H+ <=> cis-1,2-Dihydroxy-4-methylcyclohexa-3,5-diene-1-carboxylate + NAD+ (R05290, EC 1.14.12.-). Catalysed by benzoate/toluate 1,2-dioxygenase subunit alpha: benA (BE61_33710); benzoate/toluate 1,2-dioxygenase subunit beta: benB (BE61_33700).
  o-Toluate => 1,2-Dihydroxy-6-methylcyclohexa-3,5-dienecarboxylate. o-Toluate + Oxygen + NADH + H+ <=> 1,2-Dihydroxy-6-methylcyclohexa-3,5-dienecarboxylate + NAD+ (R05428, EC 1.14.12.-). Catalysed by benzoate/toluate 1,2-dioxygenase subunit alpha: benA; benzoate/toluate 1,2-dioxygenase subunit beta: benB.
  m-Methylbenzoate => 1,6-Dihydroxy-5-methylcyclohexa-2,4-dienecarboxylate. m-Methylbenzoate + NADH + Oxygen + H+ <=> 1,6-Dihydroxy-5-methylcyclohexa-2,4-dienecarboxylate + NAD+ (R05665, EC 1.14.12.-). Catalysed by benzoate/toluate 1,2-dioxygenase subunit alpha: benA; benzoate/toluate 1,2-dioxygenase subunit beta: benB.
  Toluate => cis-1,2-Dihydroxy-4-methylcyclohexa-3,5-diene-1-carboxylate. Toluate + Oxygen + NADPH + H+ <=> cis-1,2-Dihydroxy-4-methylcyclohexa-3,5-diene-1-carboxylate + NADP+ (R05291, EC 1.14.12.-). Catalysed by benzoate/toluate 1,2-dioxygenase subunit alpha: benA; benzoate/toluate 1,2-dioxygenase subunit beta: benB.
  2,3-Dihydroxytoluene => 2-Hydroxy-6-keto-2,4-heptadienoate. 2,3-Dihydroxytoluene + Oxygen <=> 2-Hydroxy-6-keto-2,4-heptadienoate (R04089, EC 1.13.11.2). Catalysed by catechol 2,3-dioxygenase: BE61_02960.

[Other genes on the map]
  BE61_07640: 2-keto-4-pentenoate hydratase
